Organism: Ficedula albicollis. Proteins placed by automatic annotation (unreviewed entries).

Sub-pathway: isopentenyl diphosphate from (R)-mevalonate
Step 1 of 3: mevalonate kinase (EC 2.7.1.36). Genes: MVK (U3K254)
  (R)-mevalonate + ATP = (R)-5-phosphomevalonate + ADP + H(+) [RHEA:17065]
Step 2 of 3: phosphomevalonate kinase (EC 2.7.4.2). Genes: PMVK (A0A803VYB0)
  (R)-5-phosphomevalonate + ATP = (R)-5-diphosphomevalonate + ADP [RHEA:16341]

Pathway: isopentenyl diphosphate biosynthesis via mevalonate pathway (isoprenoid biosynthesis) in Ficedula albicollis.
